# Nutrient uptake > metal homeostasis > iron > long-distance iron transport > ferric-citrate complex transporter (FRD)

Organism: Brassica oleracea
Source: MapMan bin assignment (PLAZA 5.0)

Genes assigned to this bin (5):
BolC1t05506H BolC3t16594H BolC3t16596H BolC3t21310H BolC5t32003H

Identifier: 25.4.2.5.1
Parent bin: Nutrient uptake > metal homeostasis > iron > long-distance iron transport
